Organism: Lacticaseibacillus thailandensis DSM 22698 = JCM 13996. Proteins placed by automatic annotation (unreviewed entries).

Sub-pathway: 5,6,7,8-tetrahydrofolate from 7,8-dihydrofolate
Step 1 of 1: dihydrofolate reductase (EC 1.5.1.3). Genes: FD19_GL000883 (A0A0R2CHA6)
  (6S)-5,6,7,8-tetrahydrofolate + NADP(+) = 7,8-dihydrofolate + NADPH + H(+) [RHEA:15009]

Pathway: tetrahydrofolate biosynthesis (cofactor biosynthesis) in Lacticaseibacillus thailandensis DSM 22698 = JCM 13996.
